Ubiquinone and other terpenoid-quinone biosynthesis - Candidatus Methanomassiliicoccus intestinalis Issoire-Mx1
KEGG pathway mer00130
Organism: Candidatus Methanomassiliicoccus intestinalis Issoire-Mx1 (Prokaryotes > Archaea > Thermoplasmatota > Methanomassiliicoccus)
Projected from a reference pathway through KEGG orthologs, so not all of it need apply to this organism.
Class: Metabolism > Metabolism of cofactors and vitamins

Ubiquinone (UQ), also called coenzyme Q, and plastoquinone (PQ) are electron carriers in oxidative phosphorylation and photosynthesis, respectively. The quinoid nucleus of ubiquinone is derived from the shikimate pathway; 4-hydroxybenzoate is directly formed from chorismate in bacteria, while it can be formed from either chorismate or tyrosine in yeast. The following biosynthesis of terpenoid moiety involves reactions of prenylation, decarboxylation, and three hydroxylations alternating with three methylations. The order of these reactions are somewhat different between bacteria and yeast. Phylloquinone (vitamin K1), menaquinone (vitamin K2), and tocopherol (vitamin E) are fat-soluble vitamins. Phylloquinone is a compound present in all photosynthetic plants serving as a cofactor for photosystem I-mediated electron transport. Menaquinone is an obligatory component of the electron-transfer pathway in bacteria.

## Reactions
* 2-Methoxy-6-all-trans-polyprenyl-1,4-benzoquinol => 5-Methoxy-2-methyl-3-(all-trans-polyprenyl)benzene-1,4-diol. S-Adenosyl-L-methionine + 2-Methoxy-6-all-trans-polyprenyl-1,4-benzoquinol <=> S-Adenosyl-L-homocysteine + 5-Methoxy-2-methyl-3-(all-trans-polyprenyl)benzene-1,4-diol (R09737, EC 2.1.1.201). Catalysed by demethylmenaquinone methyltransferase / 2-methoxy-6-polyprenyl-1,4-benzoquinol methylase: ubiE (MMINT_10740).
* 1,4-Dihydroxy-2-naphthoate + all-trans-Polyprenyl diphosphate => Demethylmenaquinol. all-trans-Polyprenyl diphosphate + 1,4-Dihydroxy-2-naphthoate <=> Demethylmenaquinol + Diphosphate + CO2 (R10757, EC 2.5.1.74). Catalysed by 1,4-dihydroxy-2-naphthoate polyprenyltransferase: MMINT_07430, MMINT_10730.
* Demethylmenaquinol => Menaquinol. Demethylmenaquinol + S-Adenosyl-L-methionine <=> Menaquinol + S-Adenosyl-L-homocysteine (R09736, EC 2.1.1.163). Catalysed by demethylmenaquinone methyltransferase / 2-methoxy-6-polyprenyl-1,4-benzoquinol methylase: ubiE.
* 4-Hydroxy-3-polyprenylbenzoate => 2-Polyprenylphenol. 2-Polyprenylphenol + CO2 <=> 4-Hydroxy-3-polyprenylbenzoate (R04985, EC 4.1.1.98). Catalysed by flavin prenyltransferase: MMINT_11460.
* 2-Polyprenyl-6-methoxy-1,4-benzoquinone + S-Adenosyl-L-methionine <=> 2-Polyprenyl-3-methyl-6-methoxy-1,4-benzoquinone + S-Adenosyl-L-homocysteine (R08774). Catalysed by demethylmenaquinone methyltransferase / 2-methoxy-6-polyprenyl-1,4-benzoquinol methylase: ubiE.
